EMBL GEMs Mycobacterium triviale DSM 44153: Transport, Outer Membrane Porin
Organism: Mycobacterium triviale DSM 44153
21 reactions.
The model file names no subsystems; reactions are grouped by the subsystem or pathway that their identifiers have in BiGG, VMH, KEGG or MetaCyc, so a group may be only a fragment of its pathway.

1. L-arginine transport via diffusion (extracellular to periplasm)
   L-Arginine [extracellular space] ⇌ L-Arginine [periplasm]

2. Calcium (Ca+2) transport via diffusion (extracellular to periplasm), EC 3.6.3.8
   Calcium [extracellular space] ⇌ Calcium [periplasm]

3. Cadmium (Cd+2) transport via diffusion (extracellular to periplasm)
   Cadmium [extracellular space] ⇌ Cadmium [periplasm]

4. Chloride (Cl-1) transport via diffusion (extracellular to periplasm)
   Chloride [extracellular space] ⇌ Chloride [periplasm]

5. Cobalt (Co+2) transport via diffusion (extracellular to periplasm)
   Co2+ [extracellular space] ⇌ Co2+ [periplasm]

6. Cyanate transport via diffusion (extracellular to periplasm)
   Cyanate [extracellular space] ⇌ Cyanate [periplasm]

7. Decanoate transport via diffusion (extracellular to periplasm)
   Decanoate (n-C10:0) [extracellular space] ⇌ Decanoate (n-C10:0) [periplasm]

8. Iron (II) transport via diffusion (extracellular to periplasm)
   Fe2+ [extracellular space] ⇌ Fe2+ [periplasm]

9. Glycero-3-phosphocholine transport via diffusion (extracellular to periplasm)
   Sn-Glycero-3-phosphocholine [extracellular space] ⇌ Sn-Glycero-3-phosphocholine [periplasm]

10. D-gluconate transport via diffusion (extracellular to periplasm)
   D-Gluconate [extracellular space] ⇌ D-Gluconate [periplasm]

11. Glucose transport via diffusion (extracellular to periplasm)
   D-Glucose [extracellular space] ⇌ D-Glucose [periplasm]

12. L-glutamine transport via diffusion (extracellular to periplasm)
   L-Glutamine [extracellular space] ⇌ L-Glutamine [periplasm]

13. Glycine betaine transport via diffusion (extracellular to periplasm)
   Glycine betaine [extracellular space] ⇌ Glycine betaine [periplasm]

14. Glycerol transport via diffusion (extracellular to periplasm)
   Glycerol [extracellular space] ⇌ Glycerol [periplasm]

15. Glutathione transport via diffusion (extracellular to periplasm)
   Reduced glutathione [extracellular space] ⇌ Reduced glutathione [periplasm]

16. H2O transport via diffusion (extracellular to periplasm)
   H2O [extracellular space] ⇌ H2O [periplasm]
   Genes: none (spontaneous)

17. Potassium transport via diffusion (extracellular to periplasm)
   Potassium [extracellular space] ⇌ Potassium [periplasm]

18. L-lysine transport via diffusion (extracellular to periplasm)
   L-Lysine [extracellular space] ⇌ L-Lysine [periplasm]

19. Nitrious oxide transport via diffusion (extracellular to periplasm)
   Nitrous oxide [extracellular space] ⇌ Nitrous oxide [periplasm]

20. Ammonia transport via diffusion (extracellular to periplasm)
   Ammonium [extracellular space] ⇌ Ammonium [periplasm]
   Genes: none (spontaneous)

21. Octanoate transport via diffusion (extracellular to periplasm)
   Octanoate (n-C8:0) [extracellular space] ⇌ Octanoate (n-C8:0) [periplasm]